One subsystem of Aeromonas_bestiarum_S6_bc6_testmultiplegenomes (TheMEMOLab/SalmonMicrobialGenomeAtlas_SMGA), a genome-scale metabolic model of Aeromonas bestiarum: 10 reactions and 15 genes.
The model file names no subsystems; reactions are grouped by the subsystem or pathway that their identifiers have in BiGG, VMH, KEGG or MetaCyc, so a group may be only a fragment of its pathway.

1. Acetyl phosphate phosphohydrolase, EC 3.6.1.7
   H2O + Acetyl phosphate -> H+ + Phosphate + Acetate  (cytosol)
   Genes: Aeromonas_bestiarum_S6_bc6__testmultiplegenomes.RAST.CDS.1085 or Aeromonas_bestiarum_S6_bc6__testmultiplegenomes.RAST.CDS.1305

2. phosphate oxaloacetate carboxy lyase adding phosphatephosphoenolpyruvate forming, EC 4.1.1.31
   H+ + Phosphate + Oxaloacetate <-> H2O + CO2 + Phosphoenolpyruvate  (cytosol)
   Genes: Aeromonas_bestiarum_S6_bc6__testmultiplegenomes.RAST.CDS.3051 or Aeromonas_bestiarum_S6_bc6__testmultiplegenomes.RAST.CDS.3050

3. S Lactoylglutathione hydrolase, EC 3.1.2.6
   H2O + lgt_S -> H+ + Reduced glutathione + D-Lactate  (cytosol)
   Genes: Aeromonas_bestiarum_S6_bc6__testmultiplegenomes.RAST.CDS.2120

4. S Lactoylglutathione methylglyoxal lyase isomerizing, EC 4.4.1.5
   lgt_S <-> Reduced glutathione + Methylglyoxal  (cytosol)
   Genes: Aeromonas_bestiarum_S6_bc6__testmultiplegenomes.RAST.CDS.854

5. Lactate NAD plus oxidoreductase, EC 1.1.1.28
   NAD+ + D-Lactate <-> H+ + Pyruvate + NADH  (cytosol)
   Genes: Aeromonas_bestiarum_S6_bc6__testmultiplegenomes.RAST.CDS.3477

6. ATP pyruvate water phosphotransferase, EC 2.7.9.2
   ATP + H2O + Pyruvate -> 3 H+ + Phosphate + AMP + Phosphoenolpyruvate  (cytosol)
   Genes: Aeromonas_bestiarum_S6_bc6__testmultiplegenomes.RAST.CDS.746

7. Acetyl CoA formate C acetyltransferase, EC 2.3.1.54
   Pyruvate + CoA -> Acetyl-CoA + Formate  (cytosol)
   Genes: Aeromonas_bestiarum_S6_bc6__testmultiplegenomes.RAST.CDS.561 or Aeromonas_bestiarum_S6_bc6__testmultiplegenomes.RAST.CDS.898

8. acetyl CoA glyoxylate C acetyltransferase thioester hydrolysing carboxymethyl forming, EC 2.3.3.9, 4.1.3.2
   H2O + Acetyl-CoA + Glyoxylate -> H+ + CoA + L-Malate  (cytosol)
   Genes: Aeromonas_bestiarum_S6_bc6__testmultiplegenomes.RAST.CDS.601

9. S malate NAD plus oxidoreductase decarboxylating, EC 1.1.1.38, 1.1.1.39
   NAD+ + L-Malate -> Pyruvate + CO2 + NADH  (cytosol)
   Genes: Aeromonas_bestiarum_S6_bc6__testmultiplegenomes.RAST.CDS.193 or Aeromonas_bestiarum_S6_bc6__testmultiplegenomes.RAST.CDS.2311 or Aeromonas_bestiarum_S6_bc6__testmultiplegenomes.RAST.CDS.2381

10. S Malate NADP plus oxidoreductaseoxaloacetate decarboxylating, EC 1.1.1.40
   NADP+ + L-Malate -> Pyruvate + CO2 + NADPH  (cytosol)
   Genes: Aeromonas_bestiarum_S6_bc6__testmultiplegenomes.RAST.CDS.3495

Subsystem: Pyruvate metabolism